L-serine biosynthesis in Mycobacterium shottsii

Class: Amino-acid biosynthesis. Proteins placed by automatic annotation (unreviewed entries).

Sub-pathway: L-serine from 3-phospho-D-glycerate
Step 1 of 3: phosphoglycerate dehydrogenase (EC 1.1.1.95); 2-oxoglutarate reductase (EC 1.1.1.399). Genes: serA (MSHO_55300, A0A7I7LK19)
  (2R)-3-phosphoglycerate + NAD(+) = 3-phosphooxypyruvate + NADH + H(+) [RHEA:12641]
  (R)-2-hydroxyglutarate + NAD(+) = 2-oxoglutarate + NADH + H(+) [RHEA:49612]
Step 2 of 3: phosphoserine transaminase (EC 2.6.1.52). Genes: serC (MSHO_57030, A0A7I7LKI6)
  O-phospho-L-serine + 2-oxoglutarate = 3-phosphooxypyruvate + L-glutamate [RHEA:14329]
  4-(phosphooxy)-L-threonine + 2-oxoglutarate = (R)-3-hydroxy-2-oxo-4-phosphooxybutanoate + L-glutamate [RHEA:16573]
Step 3 of 3: phosphoserine phosphatase (EC 3.1.3.3). Genes: serB2 (MSHO_55990, A0A7I7LKB8)
  O-phospho-L-serine + H2O = L-serine + phosphate [RHEA:21208]
  O-phospho-D-serine + H2O = D-serine + phosphate [RHEA:24873]
